Pathway: Teichoic acid biosynthesis - Pseudomonas entomophila
KEGG pathway pen00552
Organism: Pseudomonas entomophila (Prokaryotes > Bacteria > other Gammaproteobacteria > Pseudomonas)
Projected from a reference pathway through KEGG orthologs, so not all of it need apply to this organism.
Class: Metabolism > Glycan biosynthesis and metabolism

[Reactions]
  di-trans,poly-cis-Undecaprenyl diphosphate => di-trans,poly-cis-Undecaprenyl phosphate. di-trans,poly-cis-Undecaprenyl diphosphate + H2O <=> di-trans,poly-cis-Undecaprenyl phosphate + Orthophosphate (R05627, EC 3.6.1.27). Catalysed by undecaprenyl-diphosphatase: uppP (PSEEN2933).
  UDP-N-acetyl-alpha-D-glucosamine => UDP-2-acetamido-4-dehydro-2,6-dideoxyglucose. UDP-N-acetyl-alpha-D-glucosamine <=> UDP-2-acetamido-4-dehydro-2,6-dideoxyglucose + H2O (R10266, EC 4.2.1.135). Catalysed by UDP-N-acetylglucosamine 4,6-dehydratase: PSEEN1506.
